Gut microbiome atlas model msp_1199: genome-scale metabolic model of unclassified Clostridiales 5 (metagenomic species pangenome msp_1199)
An automatically built model of a metagenomic species pangenome from the Human Gut Microbiome Atlas. It has no gene rules.

The model has 1362 reactions, 1371 metabolites and 0 genes. Metabolites by compartment: cytosol 1232, boundary 138, extracellularC 1.
The model file names no subsystems; reactions are grouped by the subsystem or pathway that their identifiers have in BiGG, VMH, KEGG or MetaCyc, so a group may be only a fragment of its pathway.

Subsystems (reactions, genes):
- Reactions with no subsystem: 456, 0
- Transport: 149, 0
- Exchange and demand reactions: 130, 0
- Purine metabolism: 53, 0
- Pyrimidine metabolism: 41, 0
- Cysteine and methionine metabolism: 27, 0
- Arginine and proline metabolism: 17, 0
- Galactose metabolism: 16, 0
- Alanine, aspartate and glutamate metabolism: 15, 0
- Glycolysis / Gluconeogenesis: 15, 0
- Terpenoid backbone biosynthesis: 14, 0
- Fatty acid biosynthesis: 13, 0
- Aminoacyl-tRNA biosynthesis: 13, 0
- Amino sugar and nucleotide sugar metabolism: 12, 0
- Nicotinate and nicotinamide metabolism: 12, 0
- Glycine, serine and threonine metabolism: 12, 0
- Glycerophospholipid metabolism: 12, 0
- One carbon pool by folate: 12, 0
- Fatty Acid Degradation: 12, 0
- Porphyrin and chlorophyll metabolism: 11, 0
- Phenylalanine metabolism: 11, 0
- Glycerolipid metabolism: 11, 0
- Fatty acid elongation: 11, 0
- Starch and sucrose metabolism: 10, 0
- Thiamine metabolism: 10, 0
- Phenylalanine, tyrosine and tryptophan biosynthesis: 10, 0
- Steroid hormone biosynthesis: 10, 0
- Lysine biosynthesis: 9, 0
- Drug metabolism - other enzymes: 9, 0
- Ubiquinone and other terpenoid-quinone biosynthesis: 8, 0
- Propanoate metabolism: 8, 0
- Pentose phosphate pathway: 8, 0
- Benzoate degradation: 8, 0
- Primary bile acid biosynthesis: 8, 0
- Peptidoglycan biosynthesis: 8, 0
- Pantothenate and CoA biosynthesis: 7, 0
- Fructose and mannose metabolism: 7, 0
- Butanoate metabolism: 7, 0
- Pyruvate metabolism: 6, 0
- Folate biosynthesis: 6, 0
- Valine, leucine and isoleucine degradation: 6, 0
- alpha-Linolenic acid metabolism: 6, 0
- Vitamin B6 metabolism: 5, 0
- Taurine and hypotaurine metabolism: 5, 0
- Histidine metabolism: 5, 0
- Sphingolipid metabolism: 5, 0
- Nitrogen metabolism: 4, 0
- Methane metabolism: 4, 0
- Riboflavin metabolism: 4, 0
- Pentose and glucuronate interconversions: 4, 0
- Citrate cycle (TCA cycle): 4, 0
- Glyoxylate and dicarboxylate metabolism: 4, 0
- Glutathione metabolism: 4, 0
- Selenocompound metabolism: 4, 0
- D-Glutamine and D-glutamate metabolism: 3, 0
- beta-Alanine metabolism: 3, 0
- Tryptophan metabolism: 3, 0
- Inositol phosphate metabolism: 3, 0
- Aminobenzoate degradation: 3, 0
- Biosynthesis of unsaturated fatty acids: 3, 0
- Nitrotoluene degradation: 3, 0
- Streptomycin biosynthesis: 2, 0
- D-Alanine metabolism: 2, 0
- Synthesis and degradation of ketone bodies: 2, 0
- Sulfur metabolism: 2, 0
- Carbon fixation in photosynthetic organisms: 2, 0
- Biotin metabolism: 2, 0
- Lysine degradation: 2, 0
- Cyanoamino acid metabolism: 2, 0
- Lipopolysaccharide biosynthesis: 2, 0
- Limonene and pinene degradation: 2, 0
- Biosynthesis of vancomycin group antibiotics: 2, 0
- Naphthalene degradation: 2, 0
- Ascorbate and aldarate metabolism: 2, 0
- Geraniol degradation: 2, 0
- Chloroalkane and chloroalkene degradation: 2, 0
- (aminomethyl)phosphonate degradation: 1, 0
- pyruvate fermentation to acetate and lactate I: 1, 0
- superoxide radicals degradation: 1, 0
- Valine, leucine and isoleucine biosynthesis: 1, 0
- Toluene degradation: 1, 0
- sedoheptulose bisphosphate bypass: 1, 0
- L-lysine biosynthesis I: 1, 0
- C5-Branched dibasic acid metabolism: 1, 0
- superpathway of seleno-compound metabolism: 1, 0
- oleate beta-oxidation (isomerase-dependent, yeast): 1, 0
- D-Arginine and D-ornithine metabolism: 1, 0
- lactose degradation II: 1, 0
- Tyrosine metabolism: 1, 0
- Phenylpropanoid biosynthesis: 1, 0
- Chlorocyclohexane and chlorobenzene degradation: 1, 0
- Styrene degradation: 1, 0
- poly(ribitol phosphate) wall teichoic acid biosynthesis I (B. subtilis): 1, 0
- Biosynthesis of ansamycins: 1, 0
- Carotenoid biosynthesis: 1, 0
- long-chain fatty acid activation: 1, 0
- N-Glycan biosynthesis: 1, 0
- Ether lipid metabolism: 1, 0
- Glycosphingolipid biosynthesis - ganglio series: 1, 0
- Penicillin and cephalosporin biosynthesis: 1, 0
- UREA CYCLE: 1, 0
- vancomycin resistance I: 1, 0
- enterobacterial common antigen biosynthesis: 1, 0
- spermine and spermidine degradation I: 1, 0
- superpathway of phospholipid biosynthesis I (bacteria): 1, 0
- Flavone and flavonol biosynthesis: 1, 0
- Phosphonate and phosphinate metabolism: 1, 0
- ATP biosynthesis: 1, 0
- L-leucine degradation I: 1, 0

Biomass reaction Biomass_Bacteria: 54.613 H2O + 59.98 ATP + 0.001787 NAD + 4.5e-05 NADH + 0.000335 NADPH + 0.000112 NADP + 0.000168 CoA + 0.01128 NH3 + 0.000223 FAD + 0.000223 Pyridoxal phosphate + 0.000223 S-Adenosyl-L-methionine + 0.000279 Acetyl-CoA + 0.2557 L-Glutamate + 0.000223 Heme + 0.003008 Mn2+ + 0.5953 Glycine + 0.003008 Zn2+ + 0.4991 L-Alanine + 0.2091 GTP + 0.3334 L-Lysine + 0.2342 L-Aspartate + 0.000223 GSH + 0.00376 Sulfate + 0.2874 L-Arginine + 0.1298 CTP + 0.2557 L-Glutamine + 0.2097 L-Serine + 0.000223 TPP + 0.003008 Cu2+ + 0.1493 L-Methionine + 0.1401 UTP + 0.004512 Ca2+ + 0.05523 L-Tryptophan + 0.18 L-Phenylalanine + 0.134 L-Tyrosine + 3.1e-05 Malonyl-CoA + 9.8e-05 Succinyl-CoA + 0.08899 L-Cysteine + 0.000223 Tetrahydrofolate + 0.004512 Cl- + 0.4378 L-Leucine + 0.02481 dATP + 0.03327 Putrescine + 0.0921 L-Histidine + 0.000223 5-10-Methylenetetrahydrofolate + 0.2148 L-Proline + 0.2342 L-Asparagine + 0.003008 Co2+ + 0.4119 L-Valine + 0.2465 L-Threonine + 0.000223 10-Formyltetrahydrofolate + 0.000223 Chorismate + 0.000223 Riboflavin + 0.02561 dGTP + 0.007519 Mg + 0.006744 Spermidine + 0.2823 L-Isoleucine + 0.000223 5-Methyltetrahydrofolate + 0.02561 dCTP + 0.02481 TTP + 0.000223 Siroheme + 5.5e-05 Bactoprenyl diphosphate + 0.006767 Fe2+ + 0.006767 fe3 + 0.001345 two linked disacharide tripeptide murein units (uncrosslinked, middle of chain) + 0.000605 two disacharide linked murein units, tripeptide crosslinked tetrapeptide (A2pm->D-ala) (middle of chain) + 0.005381 two linked disacharide tetrapeptide murein units (uncrosslinked, middle of chain) + 0.005448 two disacharide linked murein units, tetrapeptide corsslinked tetrapeptide (A2pm->D-ala) (middle of chain) + 0.000673 three disacharide linked murein units (tetrapeptide crosslinked tetrapeptide (A2pm->D-ala) & tetrapeptide corsslinked tetrapeptide (A2pm->D-ala)) (middle of chain) => 59.81 ADP + 58.8062 Phosphate + 0.7498 PPi + 59.81 H+ + Biomass